Organism: Panicum hallii
Source: MapMan bin assignment (PLAZA 5.0)

Genes assigned to this bin (1):
- Pahal.2G424400

MapMan bin: Protein homeostasis > ubiquitin-proteasome system > ubiquitin-fold protein conjugation > Cullin-based ubiquitylation complexes > CUL4-DDB1 E3 ubiquitin ligase complexes > COP10-DET1 module > E2 conjugating enzyme variant component COP10
Identifier: 19.2.2.8.3.3.1
Parent bin: Protein homeostasis > ubiquitin-proteasome system > ubiquitin-fold protein conjugation > Cullin-based ubiquitylation complexes > CUL4-DDB1 E3 ubiquitin ligase complexes > COP10-DET1 module
